EMBL GEMs Aliifodinibius roseus DSM 21986: Central Metabolism
Organism: Aliifodinibius roseus DSM 21986
4 reactions and 9 genes.
The model file names no subsystems; reactions are grouped by the subsystem or pathway that their identifiers have in BiGG, VMH, KEGG or MetaCyc, so a group may be only a fragment of its pathway.

- Menaquinone 8 [cytosol] + Succinate [cytosol] + 2 H+ [periplasm] -> Fumarate [cytosol] + 2 H+ [cytosol] + Menaquinol 8 [cytosol]. Fumarate reductase / succinate dehydrogenase (irreversible) (periplasmic, membrane potential dissipating), encoded by WP_073060164.1 and WP_073060166.1 and WP_073060168.1.
- FAD + Glycerol 3-phosphate -> Dihydroxyacetone phosphate + FADH2 in the cytosol. Glycerol-3-phosphate dehydrogenase (FAD) (EC 1.1.99.5), encoded by WP_073066782.1.
- Myo-Inositol + NAD+ -> H+ + NADH + 2-Inosose in the cytosol. Inositol 2-dehydrogenase (EC 1.1.1.18), encoded by WP_073059104.1 or WP_073063063.1 or WP_073068382.1 or WP_073068383.1.
- ATP + Phosphate + Pyruvate -> AMP + H+ + Phosphoenolpyruvate + Diphosphate in the cytosol. Pyruvate,phosphate dikinase. (EC 2.7.9.1), encoded by WP_073062250.1.